One subsystem of EMBL GEMs Brachybacterium squillarum M 6 3, a genome-scale metabolic model of Brachybacterium squillarum M 6 3: 6 reactions and 4 genes.
The model file names no subsystems; reactions are grouped by the subsystem or pathway that their identifiers have in BiGG, VMH, KEGG or MetaCyc, so a group may be only a fragment of its pathway.

reaction | equation | compartment | EC | gene rule | PMID
Acyl Carrier Protein Synthase | CoA + H2O -> 2 H+ + Pantetheine 4'-phosphate + Adenosine 3',5'-bisphosphate | cytosol | 3.6.1.- | WP_010532730.1 | -
Hydroxymethylpyrimidine kinase (CTP) | 4-Amino-5-hydroxymethyl-2-methylpyrimidine + CTP -> 4-Amino-2-methyl-5-phosphomethylpyrimidine + CDP + H+ | cytosol | - | WP_010533798.1 | -
Hydroxymethylpyrimidine kinase (UTP) | 4-Amino-5-hydroxymethyl-2-methylpyrimidine + UTP -> 4-Amino-2-methyl-5-phosphomethylpyrimidine + H+ + UDP | cytosol | - | WP_010533798.1 | -
Hydroxymethylpyrimidine kinase (GTP) | 4-Amino-5-hydroxymethyl-2-methylpyrimidine + GTP -> 4-Amino-2-methyl-5-phosphomethylpyrimidine + GDP + H+ | cytosol | - | WP_010533798.1 | -
5,10-methylenetetrahydrofolate reductase (FADH2) | FADH2 + H+ + 5,10-Methylenetetrahydrofolate -> 5-Methyltetrahydrofolate + FAD | cytosol | 1.7.99.5 | WP_010534514.1 | -
Phosphopantothenate-cysteine ligase | D-4'-Phosphopantothenate + CTP + L-Cysteine -> N-((R)-4-Phosphopantothenoyl)-L-cysteine + CDP + H+ + Phosphate | cytosol | 6.3.2.5 | WP_010534450.1 | -

Subsystem: Vitamins and Cofactor Biosynthesis